Organism: Roseibium alexandrii DFL-11. Proteins placed by automatic annotation (unreviewed entries).

Member: fructose-bisphosphate aldolase (EC 4.1.2.13). Genes: SADFL11_4207 (A0A5E8H699)
  beta-D-fructose 1,6-bisphosphate = D-glyceraldehyde 3-phosphate + dihydroxyacetone phosphate [RHEA:14729]
Other members. Genes: SADFL11_503 (A0A5E8GTV4)

Pathway: Calvin cycle (carbohydrate biosynthesis) in Roseibium alexandrii DFL-11.
